Organism: Glycine max
Source: PlantRegMap
Method: promoter motif matches that lie in conserved elements or pass the FunTFBS conservation filter

Targets with a functional binding site (FunTFBS) (87):
Glyma.05G008900, Glyma.13G051800, Glyma.07G007500, Glyma.07G078200, Glyma.02G230900, Glyma.04G118400, Glyma.08G296600, Glyma.20G155300, Glyma.07G021300, Glyma.16G155000, Glyma.06G156200, Glyma.03G023500, Glyma.20G179700, Glyma.03G070900, Glyma.11G096000, Glyma.18G241000, Glyma.18G181500, Glyma.07G246200, Glyma.09G150200, Glyma.05G039800, Glyma.05G209800, Glyma.06G173400, Glyma.14G124400, Glyma.01G038100, Glyma.U042300,
Glyma.08G038200, Glyma.01G104200, Glyma.02G073600, Glyma.17G027800, Glyma.12G204900, Glyma.06G052700, Glyma.19G092000, Glyma.17G227500, Glyma.20G179300, Glyma.07G242800, Glyma.07G049000, Glyma.09G185000, Glyma.05G242100, Glyma.05G136200, Glyma.16G106900, Glyma.16G192700, Glyma.07G132500, Glyma.14G125900, Glyma.14G120100, Glyma.14G004100, Glyma.04G156200, Glyma.07G111900, Glyma.10G211000, Glyma.05G230700, Glyma.09G251600,
Glyma.08G125400, Glyma.04G209800, Glyma.11G060300, Glyma.09G126900, Glyma.04G248500, Glyma.08G029700, Glyma.04G148900, Glyma.06G030100, Glyma.03G196300, Glyma.20G224100, Glyma.14G166100, Glyma.11G118900, Glyma.17G134200, Glyma.07G098200, Glyma.20G106500, Glyma.10G255200, Glyma.04G125400, Glyma.03G030300, Glyma.20G200600, Glyma.11G016100, Glyma.19G183300, Glyma.10G184500, Glyma.20G206000, Glyma.07G014800, Glyma.15G038700,
Glyma.15G212400, Glyma.09G064200, Glyma.11G042800, Glyma.18G029700, Glyma.18G189700, Glyma.19G096400, Glyma.11G111500, Glyma.02G073700, Glyma.20G046600, Glyma.09G042900, Glyma.20G014200, Glyma.04G091400

Targets with a motif in a conserved element (194):
Glyma.05G081900, Glyma.03G147500, Glyma.01G077000, Glyma.13G081600, Glyma.06G180300, Glyma.01G123500, Glyma.05G155000, Glyma.07G201800, Glyma.12G006500, Glyma.03G162900, Glyma.01G229200, Glyma.18G215000, Glyma.14G094500, Glyma.09G212700, Glyma.13G158300, Glyma.07G028200, Glyma.19G098100, Glyma.18G119700, Glyma.07G063700, Glyma.13G052900, Glyma.15G081500, Glyma.02G070000, Glyma.05G131800, Glyma.20G143700, Glyma.16G141100,
Glyma.13G259200, Glyma.15G258500, Glyma.13G071400, Glyma.11G007100, Glyma.04G085200, Glyma.07G133800, Glyma.08G270400, Glyma.06G086800, Glyma.08G112900, Glyma.09G100100, Glyma.16G151500, Glyma.10G289900, Glyma.14G026800, Glyma.20G046100, Glyma.13G276200, Glyma.11G227800, Glyma.08G038100, Glyma.05G104800, Glyma.14G062100, Glyma.11G091800, Glyma.10G048800, Glyma.01G066900, Glyma.20G245100, Glyma.02G254300, Glyma.11G191000,
Glyma.03G067700, Glyma.10G038800, Glyma.10G210500, Glyma.14G112900, Glyma.15G076600, Glyma.07G136800, Glyma.08G124100, Glyma.16G074200, Glyma.08G005100, Glyma.17G210700, Glyma.17G034600, Glyma.11G111100, Glyma.11G059300, Glyma.01G176600, Glyma.03G258800, Glyma.09G189000, Glyma.09G007500, Glyma.18G085300, Glyma.10G262100, Glyma.04G195400, Glyma.18G062100, Glyma.07G028100, Glyma.16G078400, Glyma.06G104800, Glyma.08G026400,
Glyma.12G017800, Glyma.20G184100, Glyma.13G339900, Glyma.06G249800, Glyma.08G148300, Glyma.12G109200, Glyma.07G097700, Glyma.17G081300, Glyma.01G165400, Glyma.19G234000, Glyma.12G122500, Glyma.20G160000, Glyma.05G246800, Glyma.09G098400, Glyma.10G189900, Glyma.14G097200, Glyma.07G036000, Glyma.09G067800, Glyma.02G288200, Glyma.10G122600, Glyma.11G247100, Glyma.U014500, Glyma.05G167100, Glyma.20G091700, Glyma.19G033900,
Glyma.04G238800, Glyma.20G099400, Glyma.15G212800, Glyma.07G038400, Glyma.05G026900, Glyma.19G022300, Glyma.14G112000, Glyma.01G200500, Glyma.18G155700, Glyma.13G326400, Glyma.06G241700, Glyma.16G005300, Glyma.17G222600, Glyma.01G175500, Glyma.15G248900, Glyma.U016700, Glyma.13G258600, Glyma.02G302100, Glyma.17G178800, Glyma.11G221000, Glyma.07G160500, Glyma.18G051600, Glyma.12G146300, Glyma.07G049300, Glyma.08G055200,
Glyma.09G113500, Glyma.13G098400, Glyma.14G116000, Glyma.07G150600, Glyma.14G012100, Glyma.15G078600, Glyma.16G017900, Glyma.10G008000, Glyma.04G103600, Glyma.06G124900, Glyma.01G224600, Glyma.12G188600, Glyma.13G313000, Glyma.12G083300, Glyma.01G073200, Glyma.11G111400, Glyma.02G154300, Glyma.18G042800, Glyma.04G207000, Glyma.05G086900, Glyma.04G042100, Glyma.12G043300, Glyma.03G071600, Glyma.20G007400, Glyma.01G143100,
Glyma.10G105200, Glyma.02G288100, Glyma.13G247000, Glyma.07G174000, Glyma.03G143100, Glyma.11G077800, Glyma.17G077900, Glyma.11G040700, Glyma.19G108800, Glyma.18G246800, Glyma.15G233700, Glyma.10G225400, Glyma.14G103000, Glyma.11G218300, Glyma.17G112800, Glyma.05G213900, Glyma.17G039500, Glyma.11G114400, Glyma.19G046900, Glyma.07G212600, Glyma.14G128200, Glyma.10G122300, Glyma.18G043800, Glyma.03G227300, Glyma.13G109500,
Glyma.18G155400, Glyma.20G193500, Glyma.02G057800, Glyma.U030600, Glyma.16G133900, Glyma.03G200500, Glyma.05G195900, Glyma.16G168200, Glyma.07G212900, Glyma.03G019600, Glyma.05G021500, Glyma.14G063500, Glyma.11G199500, Glyma.02G045300, Glyma.20G201000, Glyma.19G208500, Glyma.04G076700, Glyma.20G017600, Glyma.06G005900

Regulon: Glyma.13G349500 targets
